Type IV secretion system in Nonomuraea ATCC 55076

Genome GCF_002057455.1 (Actinomycetota); 2 of 18 orthologous groups present.

- VirB4, Type IV secretion system ATPase VirB4 (COG3451): BKM31_RS51855 (WP_080045172.1, 824 aa)
- VirD4, Type IV secretion/DNA transfer system ATPase VirD4/TraG/TraD (COG3505): BKM31_RS05010 (WP_186404243.1, 440 aa), BKM31_RS17805 (WP_080039226.1, 570 aa)
Not found in this genome: VirB1 (COG6031), VirB2 (COG3838), VirB3 (COG3702), VirB5 (COG6032), VirB6 (COG3704), VirB7 (COG6033), VirB8 (COG3736), VirB9 (COG3504), VirB10 (COG2948), VirB11 (COG0630), VirD2 (COG3843), VirJ (COG3946), TraF (COG4959), TrbD (COG5268), TrbF (COG3701), TrbL (COG3846)
